AMP biosynthesis via salvage pathway in Gracilibacillus boraciitolerans JCM 21714

Class: Purine metabolism. Proteins placed by automatic annotation (unreviewed entries).

Sub-pathway: AMP from ADP
Step 1 of 1: adenylate kinase (EC 2.7.4.3). Genes: adk (JCM21714_2835, W4VKP8)
  AMP + ATP = 2 ADP [RHEA:12973]

Sub-pathway: AMP from adenine
Step 1 of 1: adenine phosphoribosyltransferase (EC 2.4.2.7). Genes: apt (JCM21714_3268, W4VMQ4)
  AMP + diphosphate = 5-phospho-alpha-D-ribose 1-diphosphate + adenine [RHEA:16609]
